Glycine biosynthesis in Streptococcus ovuberis

Class: Amino-acid biosynthesis. Proteins placed by automatic annotation (unreviewed entries).

Sub-pathway: glycine from L-serine
Step 1 of 1: glycine hydroxymethyltransferase (EC 2.1.2.1). Genes: glyA (HF992_10000, A0A7X6S288)
  (6R)-5,10-methylene-5,6,7,8-tetrahydrofolate + glycine + H2O = (6S)-5,6,7,8-tetrahydrofolate + L-serine [RHEA:15481]
